Organism: Salvia bowleyana
Source: MapMan bin assignment (PLAZA 5.0)

6-4-type photolyase (1):
SalBow2G3379

Class II photolyase (1):
SalBow6G1575

MapMan bin: DNA damage response > photoreactivation
Identifier: 14.9
Parent bin: DNA damage response
Child terms with annotated genes: DNA damage response > photoreactivation > 6-4-type photolyase (UVR3) (1); DNA damage response > photoreactivation > class II photolyase (PHR1) (1)
